steviol glucoside biosynthesis (rebaudioside A biosynthesis)

Organism: Ricinus communis
Source: CastorbeanCyc enzyme list, placed on PMN pathways by enzyme name (computationally predicted pathway/genome database)

Identifier: PWY-7071
Pathway class: Diterpenoid Biosynthesis
Evidence in the reference record: computational

Summary (from the reference record of this pathway):
Steviol glucosides are the sweet principles found in Stevia rebaundiana and are worldwide increasingly used as natural, low-calorie sweeteners that substitute for sucrose to counteract growing incidence of obesity and diabetes. Stevioside has been reported to be 300 times sweeter than sucrose [PMID 18556105]. The main steviol glucosides stevioside and rebaudioside A are also thermostable making them suitable for use in cooked foods. Because of the extensive use of steviol glucosides in human health and food these compounds have been thoroughly investigated and found to be neither genotoxic [PMID 19427890] [PMID 18556105] nor carcinogen or toxic in reproduction processes and have been approved for diabetes patients [PMID 22492420] [PMID 18555575] [PMID 14561506]. Steviol glucosides have also been reported to be effective in various in vitro anticancer tests acting as chemopreventive agents for chemical carcinogenesis [PMID 19131254] and offer therapeutic benefits through anti-inflammatory and immunomodulatory actions [PMID 19000919]. The steviol glucosides have been found to be efficient scavengers of reactive oxygen species (ROS) indicating their involvement in the antioxidant defense strategy of plants to thwart oxidative stress [PMID 21043580]. All the glucosidic derivatives of steviol (see steviol biosynthesis) shown in the steviol glucoside biosynthesis (rebaudioside A biosynthesis) have been detected in varying amounts in Stevia rebaundiana [PMID 21417451] [PMID 20102764]. Three out of four UDP glucosyltransferases involved in the steviol glucoside biosynthesis have been isolated from EST collections and shown to regio-selectively glucosylate multiple steps in the pathway [PMID 15610349] [PMID 16667943] [PMID 7646064]. The recombinant UTG85C2 glucosylated the C-13 hydroxyl group catalyzing the conversion of steviol to steviolmonoside [PMID 15610349] and was also capable to act in tandem with an endogenous Arabidopsis enzyme to glucosylate 19-O-β-glucopyranosyl-steviol forming rubusoside [PMID 16786291]. UTG74G1 acted on the C-19-hydroxyl of the C-4 carboxyl group catalyzing the formation of the corresponding glucosyl esters. UTG74G1 exhibited multiple glucosylation activities towards steviol forming 19-O-β-glucopyranosyl-steviol, steviolmonoside resulting in rubusoside synthesis and the glucosylation of steviolbioside producing stevioside [PMID 15610349]. The last characterized UTG, i.e. UTG76G1 was shown to transfer glucose to the C-2' and C-3' of the 13-O-glucose and catalyzed the glucosylation of steviolbioside forming rebaudioside B, and stevioside resulting in the production of rebaudioside A. The remaining fourth, and so far unidentified UGT is thought to be involved in the glucosylation of steviolmonoside producing steviolbioside and rubusoside glucosylation which would form stevioside [PMID 15610349]. The main route from steviol towards rebaudioside A based on the existing biochemical data has been proposed to be steviol to steviolmonoside, steviolbioside, stevioside and finally rebaudioside A. Steviobioside seems to be an common intermediate of two routes leading to rebaudioside A, one via stevioside and the other having rebaudioside B as intermediate [PMID 15610349]. Based on the correlation of transcripts and steviol glucoside accumulation the entry reaction catalyzed by UTG85C2 has been proposed to be the rate-limiting step of the pathway [PMID 21477883].

Reaction steps:
1. steviol + UDP-α-D-glucose => 19-O-β-glucopyranosyl-steviol + UDP + H+ (EC 2.4.1; RXN-13520)
   enzyme: steviol 19-O-UDP glucosyltransferase, encoded by 27866.T000006
2. steviol + UDP-α-D-glucose => steviolmonoside + UDP + H+ (EC 2.4.1; RXN-13511)
   no enzyme is linked to this step in the database
3. steviolmonoside + UDP-α-D-glucose => steviolbioside + UDP + H+ (EC 2.4.1; RXN-13513)
   no enzyme is linked to this step in the database
4. steviolbioside + UDP-α-D-glucose => rebaudioside B + UDP + H+ (EC 2.4.1; RXN-13516)
   no enzyme is linked to this step in the database
5. rebaudioside B + UDP-α-D-glucose => rebaudioside A + UDP + H+ (EC 2.4.1; RXN-13518)
   enzyme: bebaudioside B 19-O-UDP glucosyltransferase, encoded by 27866.T000006
6. steviolmonoside + UDP-α-D-glucose => rubusoside + UDP + H+ (EC 2.4.1; RXN-13512)
   enzyme: steviolmonoside 19-O-UDP glucosyltransferase, encoded by 27866.T000006
   follows step 2
7. 19-O-β-glucopyranosyl-steviol + UDP-α-D-glucose => rubusoside + UDP + H+ (EC 2.4.1; RXN-13521)
   no enzyme is linked to this step in the database
   follows step 1
8. rubusoside + UDP-α-D-glucose => stevioside + UDP + H+ (EC 2.4.1; RXN-13515)
   no enzyme is linked to this step in the database
   follows step 6
9. steviolbioside + UDP-α-D-glucose => stevioside + UDP + H+ (EC 2.4.1; RXN-13514)
   enzyme: steviolbioside 19-O-UDP glucosyltransferase, encoded by 27866.T000006
   follows step 3
10. stevioside + UDP-α-D-glucose => rebaudioside A + UDP + H+ (EC 2.4.1; RXN-13517)
   no enzyme is linked to this step in the database
   follows step 8

Genes (1): 27866.T000006
